Pathway: Cobalamin transport and metabolism - Comamonas terrigena
KEGG pathway ctez04980
Organism: Comamonas terrigena (Prokaryotes > Bacteria > Betaproteobacteria > Comamonas)
Projected from a reference pathway through KEGG orthologs, so not all of it need apply to this organism.
Only part of this genome's gene assignments is listed here.
Class: Organismal Systems > Digestive system

Interactions and regulation (reference wiring, genes placed by orthology):
  CT3_00380 [MMAB] activates Cob(II)alamin by binding.
  Cobamide coenzyme activates CT3_20310 [MUT].
  Cobamide coenzyme binds CT3_20320 [MMAA].
  CT3_20320 [MMAA] binds CT3_20310 [MUT].

Genes:
  metH2 (CT3_00780): 5-methyltetrahydrofolate--homocysteine methyltransferase [K00548; EC 2.1.1.13]
  metH1 (CT3_00980): 5-methyltetrahydrofolate--homocysteine methyltransferase [K00548; EC 2.1.1.13]
  CT3_00380: cob(I)alamin adenosyltransferase [K00798; EC 2.5.1.17]
  CT3_20310: methylmalonyl-CoA mutase [K01847; EC 5.4.99.2]
  CT3_20320: GTPase [K07588; EC 3.6.5.-]
